Lipoprotein biosynthesis (signal peptide cleavage) in Helcobacillus massiliensis

Class: Protein modification. Proteins placed by automatic annotation (unreviewed entries).

Other members. Genes: lspA (FHX50_000094, A0A839R0H5)
